adlupulone and adhumulone biosynthesis in Enterocloster clostridioformis
Subsystem of YL32 (AGStecher/OMM12-Resource), a genome-scale metabolic model of Enterocloster clostridioformis. It holds 3 reactions.

- ATP + CoA + Acetate => PPi + H+ + AMP + Acetyl-CoA in the cytosol. Acetate:CoA ligase (AMP-forming) (EC 6.2.1.1), no gene assigned.
- ATP + Acetate => PPi + Acetyl adenylate in the cytosol. ATP:acetate adenylyltransferase (EC 6.2.1.1), no gene assigned.
- CoA + Acetyl adenylate => H+ + AMP + Acetyl-CoA in the cytosol. acetyl adenylate:CoA acetyltransferase (EC 6.2.1.1), no gene assigned.